Organism: Photorhabdus asymbiotica subsp. asymbiotica ATCC 43949. Proteins placed by automatic annotation (unreviewed entries).

Sub-pathway: S-methyl-5-thio-alpha-D-ribose 1-phosphate from S-methyl-5'-thioadenosine (hydrolase route)
Step 1 of 2: adenosylhomocysteine nucleosidase (EC 3.2.2.9); methylthioadenosine nucleosidase (EC 3.2.2.16). Genes: mtnA (PAU_00827, C7BMT3)
  S-methyl-5'-thioadenosine + H2O = 5-(methylsulfanyl)-D-ribose + adenine [RHEA:13617]
  5'-deoxyadenosine + H2O = 5-deoxy-D-ribose + adenine [RHEA:29859]
  S-adenosyl-L-homocysteine + H2O = S-(5-deoxy-D-ribos-5-yl)-L-homocysteine + adenine [RHEA:17805]

Pathway: L-methionine biosynthesis via salvage pathway (amino-acid biosynthesis) in Photorhabdus asymbiotica subsp. asymbiotica ATCC 43949.
